Pathway: Pyruvate metabolism - Paracoccidioides lutzii Pb01
KEGG pathway pbl00620
Organism: Paracoccidioides lutzii Pb01 (Eukaryotes > Fungi > Ascomycetes > Eurotiomycetes)
The steps and any description are KEGG's general ones. This genome's genes are matched to them by orthology.
Only part of this genome's gene assignments is listed here.
Class: Metabolism > Carbohydrate metabolism

Pyruvate oxidation, pyruvate => acetyl-CoA (module M00307, complete in this genome)
Step 1: Pyruvate + Thiamin diphosphate => 2-(alpha-Hydroxyethyl)thiamine diphosphate. Pyruvate + Thiamin diphosphate <=> 2-(alpha-Hydroxyethyl)thiamine diphosphate + CO2 (R00014, EC 1.2.4.1). Catalysed by pyruvate dehydrogenase E1 component subunit alpha: PAAG_08295; pyruvate dehydrogenase E1 component subunit beta: PAAG_01534.
Step 2: 2-(alpha-Hydroxyethyl)thiamine diphosphate + Enzyme N6-(lipoyl)lysine <=> [Dihydrolipoyllysine-residue acetyltransferase] S-acetyldihydrolipoyllysine + Thiamin diphosphate (R03270, EC 1.2.4.1). Catalysed by pyruvate dehydrogenase E1 component subunit alpha: PAAG_08295; pyruvate dehydrogenase E1 component subunit beta: PAAG_01534.
Step 3: [Dihydrolipoyllysine-residue acetyltransferase] S-acetyldihydrolipoyllysine <=> Acetyl-CoA + Enzyme N6-(dihydrolipoyl)lysine. Acetyl-CoA + Enzyme N6-(dihydrolipoyl)lysine <=> CoA + [Dihydrolipoyllysine-residue acetyltransferase] S-acetyldihydrolipoyllysine (R02569, EC 2.3.1.12). Catalysed by pyruvate dehydrogenase E2 component (dihydrolipoyllysine-residue acetyltransferase): PAAG_00050 (PAAG_11035).
* Alternative to steps 1-3: Pyruvate => Acetyl-CoA. Pyruvate + CoA + NAD+ <=> Acetyl-CoA + CO2 + NADH + H+ (R00209, EC 1.2.1.104). Catalysed by pyruvate dehydrogenase E1 component subunit alpha: PAAG_08295; pyruvate dehydrogenase E1 component subunit beta: PAAG_01534; dihydrolipoyl dehydrogenase: PAAG_03330; pyruvate dehydrogenase E2 component (dihydrolipoyllysine-residue acetyltransferase): PAAG_00050.
Step 4: Enzyme N6-(dihydrolipoyl)lysine <=> Enzyme N6-(lipoyl)lysine. Enzyme N6-(dihydrolipoyl)lysine + NAD+ <=> Enzyme N6-(lipoyl)lysine + NADH + H+ (R07618, EC 1.8.1.4). Catalysed by dihydrolipoyl dehydrogenase: PAAG_03330.

Further reactions
* (S)-Malate <=> Pyruvate + CO2. (S)-Malate + NADP+ <=> Pyruvate + CO2 + NADPH + H+ (R00216, EC 1.1.1.40). Catalysed by malate dehydrogenase (oxaloacetate-decarboxylating)(NADP+): PAAG_07537.
* Acetyl phosphate <=> Acetate. ATP + Acetate <=> ADP + Acetyl phosphate (R00315, EC 2.7.2.1). Catalysed by acetate kinase: PAAG_07180.
* Oxaloacetate <=> (S)-Malate. (S)-Malate + NAD+ <=> Oxaloacetate + NADH + H+ (R00342, EC 1.1.1.37). Catalysed by malate dehydrogenase: PAAG_00053, PAAG_08449.
* Phosphoenolpyruvate => Pyruvate. ATP + Pyruvate <=> ADP + Phosphoenolpyruvate (R00200, EC 2.7.1.40). Catalysed by pyruvate kinase: PAAG_06380.
* Acetyl-CoA => Acetate. Acetyl-CoA + H2O <=> CoA + Acetate (R00227, EC 3.1.2.1). Catalysed by acetyl-CoA hydrolase: PAAG_04856.
* Acetate <=> Acetyl adenylate. ATP + Acetate <=> Diphosphate + Acetyl adenylate (R00316, EC 6.2.1.1). Catalysed by acetyl-CoA synthetase: PAAG_02653.
* Acetyl adenylate <=> Acetyl-CoA. Acetyl adenylate + CoA <=> AMP + Acetyl-CoA (R00236, EC 6.2.1.1). Catalysed by acetyl-CoA synthetase: PAAG_02653.
* Acetyl-CoA => Acetoacetyl-CoA. 2 Acetyl-CoA <=> CoA + Acetoacetyl-CoA (R00238, EC 2.3.1.9). Catalysed by acetyl-CoA C-acetyltransferase: PAAG_03447, PAAG_07786.
* Acetyl-CoA => (R)-2-Hydroxybutane-1,2,4-tricarboxylate. Acetyl-CoA + H2O + 2-Oxoglutarate <=> (R)-2-Hydroxybutane-1,2,4-tricarboxylate + CoA (R00271, EC 2.3.3.14). Catalysed by homocitrate synthase: PAAG_07089.
* Acetyl-CoA => (S)-Malate. (S)-Malate + CoA <=> Acetyl-CoA + H2O + Glyoxylate (R00472, EC 2.3.3.9). Catalysed by malate synthase: PAAG_04542.
* Pyruvate => Oxaloacetate. ATP + Pyruvate + HCO3- <=> ADP + Orthophosphate + Oxaloacetate (R00344, EC 6.4.1.1). Catalysed by pyruvate carboxylase: PAAG_00726.
* Acetyl-CoA => Malonyl-CoA. ATP + Acetyl-CoA + HCO3- <=> ADP + Orthophosphate + Malonyl-CoA (R00742, EC 6.4.1.2). Catalysed by acetyl-CoA carboxylase / biotin carboxylase 1: PAAG_08731.
* Acetyl-CoA => alpha-Isopropylmalate. alpha-Isopropylmalate + CoA <=> Acetyl-CoA + 3-Methyl-2-oxobutanoic acid + H2O (R01213, EC 2.3.3.13). Catalysed by 2-isopropylmalate synthase: PAAG_05481.
* (R)-Lactate => Pyruvate. (R)-Lactate + 2 Ferricytochrome c <=> Pyruvate + 2 Ferrocytochrome c + 2 H+ (R00197, EC 1.1.2.4). Catalysed by D-lactate dehydrogenase (cytochrome): PAAG_08338, PAAG_11759.
* Pyruvate => (R)-Lactate. Pyruvate + (R)-2-Hydroxyglutarate <=> (R)-Lactate + 2-Oxoglutarate (R11593, EC 1.1.99.40). Catalysed by (R)-2-hydroxyglutarate---pyruvate transhydrogenase: PAAG_07804.
* Oxaloacetate <=> Phosphoenolpyruvate. ATP + Oxaloacetate <=> ADP + Phosphoenolpyruvate + CO2 (R00341, EC 4.1.1.49). Catalysed by phosphoenolpyruvate carboxykinase (ATP): PAAG_08203.
* Phosphoenolpyruvate => Pyruvate. Nucleoside triphosphate + Pyruvate <=> NDP + Phosphoenolpyruvate (R02320, EC 2.7.1.40). Catalysed by pyruvate kinase: PAAG_06380.
* (S)-Malate <=> Fumarate. (S)-Malate <=> Fumarate + H2O (R01082, EC 4.2.1.2). Catalysed by fumarate hydratase, class II: PAAG_00588.
* (S)-Lactate => Pyruvate. (S)-Lactate + 2 Ferricytochrome c <=> Pyruvate + 2 Ferrocytochrome c + 2 H+ (R00196, EC 1.1.2.3). Catalysed by L-lactate dehydrogenase (cytochrome): PAAG_01603, PAAG_07586, PAAG_07984.
* Ethanol <=> Acetaldehyde. Ethanol + NADP+ <=> Acetaldehyde + NADPH + H+ (R00746, EC 1.1.1.2). Catalysed by alcohol dehydrogenase (NADP+): PAAG_02806, PAAG_06863.
* Acetaldehyde <=> Acetate. Acetaldehyde + NAD+ + H2O <=> Acetate + NADH + H+ (R00710, EC 1.2.1.3). Catalysed by aldehyde dehydrogenase (NAD+): PAAG_03221, PAAG_05249.
* Ethanol <=> Acetaldehyde. Ethanol + NAD+ <=> Acetaldehyde + NADH + H+ (R00754, EC 1.1.1.1). Catalysed by S-(hydroxymethyl)glutathione dehydrogenase / alcohol dehydrogenase: PAAG_03774; alcohol dehydrogenase, propanol-preferring: PAAG_00403, PAAG_06715.
* (R)-S-Lactoylglutathione => (R)-Lactate. (R)-S-Lactoylglutathione + H2O <=> Glutathione + (R)-Lactate (R01736, EC 3.1.2.6). Catalysed by hydroxyacylglutathione hydrolase: PAAG_02548.
* Methylglyoxal => (R)-Lactate. (R)-Lactate <=> Methylglyoxal + H2O (R09796, EC 4.2.1.130). Catalysed by D-lactate dehydratase: PAAG_07213.
* (R)-S-Lactoylglutathione <=> Methylglyoxal. (R)-S-Lactoylglutathione <=> Glutathione + Methylglyoxal (R02530, EC 4.4.1.5). Catalysed by lactoylglutathione lyase: PAAG_08914.

Modules complete in this genome
* Pyruvate oxidation, pyruvate => acetyl-CoA (M00307)
